Organism: Marivirga sericea. Proteins placed by automatic annotation (unreviewed entries).

Sub-pathway: GMP from XMP (L-Gln route)
Step 1 of 1: GMP synthase (glutamine-hydrolyzing) (EC 6.3.5.2). Genes: guaA (SAMN05661096_03492, A0A1X7L5C2)
  XMP + L-glutamine + ATP + H2O = GMP + L-glutamate + AMP + diphosphate + 2 H(+) [RHEA:11680]

Pathway: GMP biosynthesis (purine metabolism) in Marivirga sericea.
